L-phenylalanine degradation in Lachnellula occidentalis

Class: Amino-acid degradation. Proteins placed by automatic annotation (unreviewed entries).

Sub-pathway: acetoacetate and fumarate from L-phenylalanine
Step 6 of 6: fumarylacetoacetase (EC 3.7.1.2). Genes: fahA (LOCC1_G001412, A0A8H8UHQ5)
  4-fumarylacetoacetate + H2O = acetoacetate + fumarate + H(+) [RHEA:10244]

Not placed at a step:
Other members. Genes: hgd_0 (LOCC1_G001268, A0A8H8S4V0), HPD4 (LOCC1_G000848, A0A8H8S987), hgd_1 (LOCC1_G004295, A0A8H8UC69)
